fatty acid biosynthesis initiation I

Organism: Cannabis sativa Purple Kush
Source: Csativa_pkCyc enzyme list, placed on PMN pathways by enzyme name (computationally predicted pathway/genome database)

Reaction steps:
1. acetyl-CoA + a [carboxyl-carrier protein dimer]-N6-carboxybiotinyl-L-lysine => malonyl-CoA + a [biotin carboxyl-carrier-protein dimer]-N6-biotinyl-L-lysine (EC 2.1.3.15; RXN0-5055)
   no enzyme is linked to this step in the database
2. malonyl-CoA + a soluble [acyl-carrier protein] => coenzyme A + a malonyl-[acp] (EC 2.3.1.39; MALONYL-COA-ACP-TRANSACYL-RXN)
   enzyme: [acyl-carrier-protein] S-malonyltransferase, encoded by PK00877.1
3. acetyl-CoA + a malonyl-[acp] + H+ => an acetoacetyl-[acp] + coenzyme A + CO2 (EC 2.3.1.180; 2.3.1.180-RXN)
   enzyme: beta-ketoacyl-ACP synthase, encoded by PK03327.1, PK18486.1

Genes (3): PK00877.1, PK03327.1, PK18486.1

Identifier: PWY-4381
Synonyms: de novo fatty acid biosynthesis, initial reactions; fatty acid biosynthesis initiation (bacteria and plants)
Pathway class: Fatty Acid Biosynthesis Initiation
Part of: superpathway of fatty acid biosynthesis II (plant)
Linked pathways: an acetoacetyl-[acp] -> palmitate biosynthesis II (bacteria and plants) -> fatty acid elongation -- saturated; acetyl-CoA -> pyruvate decarboxylation to acetyl CoA
Evidence in the reference record: experimental

Summary (from the reference record of this pathway):
Plant fatty acids are synthesized mainly in leaf mesophyll cells, seeds, and oil-accumulating fruits. The process occurs mainly in plastids, although mitochondria are also capable of synthesizing fatty acids [PMID 14660674]. The initial condensation of an acetyl group and a malonyl group to give rise to acetoacetyl-ACP is carried out by the condensing enzyme β-ketoacyl-[acp] synthase III. This plant enzyme specifically uses a malonyl-[acp] and acetyl-CoA. There is no evidence for the existence of a other enzymes capable of using acetyl-ACP, as seen in bacteria (see superpathway of fatty acid biosynthesis initiation) [PMID 12624762]. acetyl-CoA carboxylase complex is the controlling point for the flux of carbon into lipids. It is a biotin-containing multi-enzyme complex with two activities, biotin carboxylase and carboxyl transferase, catalyzing two half reactions condensing HCO3- with acetyl-CoA to yield malonyl-CoA: 1) a [biotin carboxyl-carrier-protein dimer]-N6-biotinyl-L-lysine + hydrogen carbonate + ATP => phosphate + a [carboxyl-carrier protein dimer]-N6-carboxybiotinyl-L-lysine + ADP + H+ (biotin carboxylase) 2) acetyl-CoA + a [carboxyl-carrier protein dimer]-N6-carboxybiotinyl-L-lysine => malonyl-CoA + a [biotin carboxyl-carrier-protein dimer]-N6-biotinyl-L-lysine (carboxyl transferase) Plants generally have two isoforms of acetyl-CoA carboxylase, the heteromeric form and the homomeric form. The heteromeric form (seen here) is plastid-localized and is involved in fatty acid biosynthesis. The homomeric form is cytosolic and is involved in very-long-chain fatty acid biosynthesis and synthesis of flavonoids.
